Organism: Vanilla planifolia
Source: MapMan bin assignment (PLAZA 5.0)

Genes assigned to this bin (3):
- HPP92_019014
- HPP92_019099
- HPP92_020523

MapMan bin: Cell cycle organisation > mitosis and meiosis > sister chromatid separation > spindle assembly checkpoint machinery > checkpoint protein (MAD3/BUBR1)
Identifier: 13.3.4.5.5
Parent bin: Cell cycle organisation > mitosis and meiosis > sister chromatid separation > spindle assembly checkpoint machinery
